Organism: Tritonibacter litoralis. Proteins placed by automatic annotation (unreviewed entries).

Sub-pathway: sn-glycerol 3-phosphate from glycerol
Step 1 of 1: glycerol kinase (EC 2.7.1.30). Genes: glpK (GFB49_15565, A0A843YL01), glpK (GFB49_20520, A0A843YNK8)
  glycerol + ATP = sn-glycerol 3-phosphate + ADP + H(+) [RHEA:21644]

Pathway: glycerol degradation via glycerol kinase pathway (polyol metabolism) in Tritonibacter litoralis.
